# bradyopsia

Organism: Mus musculus
Source: Rat Genome Database disease ontology annotations
Evidence codes: ISO sequence orthology

A retinal disease characterized by the slower than usual adaptation of the eyes to changing light conditions.

Genes annotated directly (2):
- Rgs9 (regulator of G-protein signaling 9): ISO from CTD
- Rgs9bp (regulator of G-protein signalling 9 binding protein): ISO from ClinVar PMID:25741868

Identifier: DOID:0050335
Synonyms: PERRS; prolonged electroretinal response suppression
Parent terms: is a autosomal recessive disease; is a retinal disease; is a Hereditary Eye Diseases
Child terms with annotated genes: bradyopsia 1 (1); bradyopsia 2 (1)
